L-methionine biosynthesis via de novo pathway in Glaciimonas soli

Class: Amino-acid biosynthesis. Proteins placed by automatic annotation (unreviewed entries).

Sub-pathway: L-homoserine from L-aspartate
Step 1 of 3: aspartate kinase (EC 2.7.2.4). Genes: GEV47_01725 (A0A843YJ57)
  L-aspartate + ATP = 4-phospho-L-aspartate + ADP [RHEA:23776]
Step 2 of 3: aspartate-semialdehyde dehydrogenase (EC 1.2.1.11). Genes: asd (GEV47_01620, A0A843YJ36)
  L-aspartate 4-semialdehyde + phosphate + NADP(+) = 4-phospho-L-aspartate + NADPH + H(+) [RHEA:24284]

Sub-pathway: L-methionine from L-homocysteine (MetE route)
Step 1 of 1: 5-methyltetrahydropteroyltriglutamate--homocysteine S-methyltransferase (EC 2.1.1.14). Genes: metE (GEV47_08445, A0A843YLG4), metE (GEV47_00240, A0A843YNI2)
  5-methyltetrahydropteroyltri-L-glutamate + L-homocysteine = tetrahydropteroyltri-L-glutamate + L-methionine [RHEA:21196]

Sub-pathway: L-methionine from L-homocysteine (MetH route)
Step 1 of 1: methionine synthase (EC 2.1.1.13). Genes: metH (GEV47_07920, A0A843YL70)
  (6S)-5-methyl-5,6,7,8-tetrahydrofolate + L-homocysteine = (6S)-5,6,7,8-tetrahydrofolate + L-methionine [RHEA:11172]

Not placed at a step:
Other members. Genes: GEV47_03085 (A0A843YQK6)
